Glycolysis / Gluconeogenesis in Sphingomonas melonis TY
Subsystem of EMBL GEMs Sphingomonas melonis TY, a genome-scale metabolic model of Sphingomonas melonis TY. It holds 22 reactions and 26 genes.
The model file names no subsystems; reactions are grouped by the subsystem or pathway that their identifiers have in BiGG, VMH, KEGG or MetaCyc, so a group may be only a fragment of its pathway.

reaction | equation | compartment | EC | gene rule | PMID
ALCD2y: Alcohol dehydrogenase (ethanol, NADP) | Ethanol + NADP+ <=> Acetaldehyde + H+ + NADPH | cytosol | 1.1.1.1, 1.1.1.184, 1.1.1.2 | WP_017978139.1 or WP_062127116.1 | -
ENO: Enolase | D-Glycerate 2-phosphate <=> H2O + Phosphoenolpyruvate | cytosol | 4.2.1.11 | WP_017978089.1 | -
PYK: Pyruvate kinase | ADP + H+ + Phosphoenolpyruvate => ATP + Pyruvate | cytosol | 2.7.1.40 | WP_017980423.1 or WP_020486511.1 | -
POR_syn: Pyruvate-ferredoxin oxidoreductase | CoA + Pyruvate + 2 Oxidized ferredoxin => Acetyl-CoA + CO2 + H+ + 2 Reduced ferredoxin | cytosol | 1.2.7.1, 1.2.7.11 | - | -
FBA: Fructose-bisphosphate aldolase | D-Fructose 1,6-bisphosphate <=> Dihydroxyacetone phosphate + Glyceraldehyde 3-phosphate | cytosol | 4.1.2.13 | WP_017979190.1 | -
TPI: Triose-phosphate isomerase | Dihydroxyacetone phosphate <=> Glyceraldehyde 3-phosphate | cytosol | 5.3.1.1 | WP_017979194.1 or WP_024310564.1 | -
GAPD: Glyceraldehyde-3-phosphate dehydrogenase | Glyceraldehyde 3-phosphate + NAD+ + Phosphate <=> 3-Phospho-D-glyceroyl phosphate + H+ + NADH | cytosol | 1.2.1.59 | WP_020486529.1 | -
PGK: Phosphoglycerate kinase | 3-Phospho-D-glycerate + ATP <=> 3-Phospho-D-glyceroyl phosphate + ADP | cytosol | 2.7.2.3 | WP_017979194.1 | -
FBP: Fructose-bisphosphatase | D-Fructose 1,6-bisphosphate + H2O => D-Fructose 6-phosphate + Phosphate | cytosol | 3.1.3.11 | WP_017977550.1 or WP_017978774.1 | -
G6PI3: Glucose 6 phosphate isomerase | Beta D glucose 6 phosphate <=> D-Fructose 6-phosphate | cytosol | 5.3.1.9 | WP_020486372.1 | -
PGI: Glucose-6-phosphate isomerase | D-Glucose 6-phosphate <=> D-Fructose 6-phosphate | cytosol | 5.3.1.9 | WP_020486372.1 | -
G1PPpp: Glucose-1-phosphatase | D-Glucose 1-phosphate + H2O => D-Glucose + Phosphate | periplasm | 3.1.3.10 | WP_018251020.1 | -
PEPCK_re: PEPCK re | GTP + Oxaloacetate => CO2 + GDP + Phosphoenolpyruvate | cytosol | 4.1.1.32 | WP_024310546.1 | -
PGM: Phosphoglycerate mutase | D-Glycerate 2-phosphate <=> 3-Phospho-D-glycerate | cytosol | 5.4.2.12 | WP_017979926.1 or WP_017980340.1 or WP_082731749.1 | -
G1PP: Glucose-1-phosphatase | D-Glucose 1-phosphate + H2O => D-Glucose + Phosphate | cytosol | 3.1.3.10 | WP_018251020.1 | -
HEX1: Hexokinase (D-glucose:ATP) | ATP + D-Glucose => ADP + D-Glucose 6-phosphate + H+ | cytosol | 2.7.1.2 | WP_017979023.1 or WP_017979045.1 or WP_062126371.1 | -
GLBRAN2: 1,4-alpha-glucan branching enzyme (glycogen -> bglycogen) | Glycogen => Branching glycogen | cytosol | 2.4.1.18 | WP_017978742.1 | -
GLCP2: Glycogen phosphorylase | Branching glycogen + Phosphate => D-Glucose 1-phosphate | cytosol | 2.4.1.1 | WP_017978743.1 | -
GLGC: Glucose-1-phosphate adenylyltransferase | ATP + D-Glucose 1-phosphate + H+ => ADPglucose + Diphosphate | cytosol | 2.7.7.27 | WP_017978382.1 or WP_078462316.1 | -
GLCS1: Glycogen synthase (ADPGlc) | ADPglucose => ADP + Glycogen + H+ | cytosol | 2.4.1.21 | WP_017978740.1 | -
GLCP: Glycogen phosphorylase | Glycogen + Phosphate => D-Glucose 1-phosphate | cytosol | - | WP_017978743.1 | -
GLDBRAN2: Glycogen debranching enzyme (bglycogen -> glycogen) | Branching glycogen => Glycogen | cytosol | 2.4.1.18 | WP_062125954.1 | -

Genes: WP_017978139.1, WP_062127116.1, WP_017978089.1, WP_017979190.1, WP_017977550.1, WP_017978774.1, WP_018251020.1, WP_020486372.1, WP_020486529.1, WP_017978742.1, WP_017978743.1, WP_017978740.1, WP_062125954.1, WP_017978382.1, WP_078462316.1, WP_017979023.1, WP_017979045.1, WP_062126371.1, WP_024310546.1, WP_017979194.1, WP_017979926.1, WP_017980340.1, WP_082731749.1, WP_017980423.1, WP_020486511.1, WP_024310564.1